Hexose metabolism in Photobacterium aquimaris

Class: Carbohydrate metabolism. Proteins placed by automatic annotation (unreviewed entries).

Member: aldose 1-epimerase (EC 5.1.3.3). Genes: galM (PAQU9191_00996, A0A1Y6KUA7)
  alpha-D-glucose = beta-D-glucose [RHEA:10264]
